Alternate Carbon Metabolism in Erythrobacter nanhaisediminis CGMCC 1 7715
Subsystem of EMBL GEMs Erythrobacter nanhaisediminis CGMCC 1 7715, a genome-scale metabolic model of Erythrobacter nanhaisediminis CGMCC 1 7715. It holds 50 reactions and 40 genes.
The model file names no subsystems; reactions are grouped by the subsystem or pathway that their identifiers have in BiGG, VMH, KEGG or MetaCyc, so a group may be only a fragment of its pathway.

- 5-Dehydro-D-gluconate + H+ + Nicotinamide adenine dinucleotide phosphate - reduced <-> D-Gluconate + Nicotinamide adenine dinucleotide phosphate in the cytosol. 5-dehydro-D-gluconate reductase (EC 1.1.1.69), encoded by WP_090478445.1.
- ATP + Coenzyme A + Propionate (n-C3:0) -> ADP + Phosphate + Propanoyl-CoA in the cytosol. Acetate-CoA ligase (ADP-forming) (EC 6.2.1.13), encoded by WP_090480346.1.
- N-acetylmuramate 6-phosphate + H2O -> N-Acetyl-D-glucosamine 6-phosphate + D-Lactate in the cytosol. N-acetylmuramate 6-phosphate hydrolase (EC 4.2.1.126), no gene assigned.
- D-Glyceraldehyde + H+ + Nicotinamide adenine dinucleotide - reduced <-> Glycerol + Nicotinamide adenine dinucleotide in the cytosol. Alcohol dehydrogenase (glycerol) (EC 1.1.1.72), encoded by WP_090478287.1.
- ATP + Glycerol -> ADP + Glycerol 3-phosphate + H+ in the cytosol. Glycerol kinase (EC 2.7.1.30), encoded by WP_090478050.1.
- Glycerol 3-phosphate + Nicotinamide adenine dinucleotide phosphate <-> Dihydroxyacetone phosphate + H+ + Nicotinamide adenine dinucleotide phosphate - reduced in the cytosol. Glycerol-3-phosphate dehydrogenase (NADP) (EC 1.1.1.94), encoded by WP_090480951.1.
- H2O + Nicotinamide adenine dinucleotide + Phenylacetaldehyde <-> 2 H+ + Nicotinamide adenine dinucleotide - reduced + Phenylacetic acid in the cytosol. Aldehyde dehydrogenase (phenylacetaldehyde, NAD) (EC 1.2.1.5), encoded by WP_090477840.1.
- Acetaldehyde + H2O + Nicotinamide adenine dinucleotide -> Acetate + 2 H+ + Nicotinamide adenine dinucleotide - reduced in the cytosol. Aldehyde dehydrogenase (acetaldehyde, NAD) (EC 1.2.1.5), encoded by WP_090477840.1.
- Butanal + H2O + Nicotinamide adenine dinucleotide -> Butyrate (n-C4:0) + 2 H+ + Nicotinamide adenine dinucleotide - reduced in the cytosol. Aldehyde dehydrogenase (butanal, NAD), encoded by WP_090477840.1.
- Butanal + H2O + Ferredoxin (oxidized form 4:2) <-> Butyrate (n-C4:0) + 3 H+ + Ferredoxin (reduced form 4:2) in the cytosol. Butyraldehyde:ferredoxin oxidoreductase, no gene assigned.
- 4-Methyl-2-oxopentanoate + Coenzyme A + Ferredoxin (oxidized form 4:2) <-> CO2 + H+ + Isovaleryl-CoA + Ferredoxin (reduced form 4:2) in the cytosol. 4-methyl-2-oxopentaoate dehydrogenase (ferredoxin), no gene assigned.
- Succinyl-CoA + 3-Methylbutanoic acid <-> Succinate + Isovaleryl-CoA in the cytosol. 3-oxoacid CoA-transferase (Succinyl-CoA: 3-methylbutanoate), no gene assigned.
- Allantoate + 2 H+ + 2 H2O -> CO2 + 2 Ammonium + (-)-Ureidoglycolate in the cytosol. Allantoate amidohydrolase (EC 3.5.3.9), no gene assigned.
- D Arabinose <-> D-Ribulose in the cytosol. L-fucose isomerase (EC 5.3.1.3), encoded by WP_090478474.1.
- L-Arabinose <-> L-Ribulose in the cytosol. L-arabinose isomerase (EC 5.3.1.4), no gene assigned.
- ATP + L-Ribulose -> ADP + H+ + L-Ribulose 5-phosphate in the cytosol. L-ribulokinase (L-ribulose) (EC 2.7.1.16), no gene assigned.
- L-Ribulose 5-phosphate <-> D-Xylulose 5-phosphate in the cytosol. L-ribulose-phosphate 4-epimerase (EC 5.1.3.4), encoded by WP_090477996.1.
- H2O + Cyclic diguanosine monophosphate -> H+ + 5-Phosphoguanylyl(3->5)guanosine in the cytosol. 3,5-cyclic-nucleotide phosphodiesterase, encoded by WP_090477490.1 or WP_090479164.1 or WP_090481175.1 or WP_090482767.1 or WP_090482776.1 or WP_090483155.1.
- H2O + Sucrose 6-phosphate -> D-Fructose + D-Glucose 6-phosphate in the cytosol. Beta-fructofuranosidase (EC 3.2.1.26), no gene assigned.
- ATP + D-Fructose -> ADP + D-Fructose 6-phosphate + H+ in the cytosol. Hexokinase (D-fructose:ATP) (EC 2.7.1.4), encoded by WP_090476978.1.
- D-Mannose 6-phosphate <-> D-Fructose 6-phosphate in the cytosol. Mannose-6-phosphate isomerase (EC 5.3.1.8), encoded by WP_090476338.1 or WP_090481731.1.
- D-Glucose 6-phosphate + UDPglucose -> H+ + Alpha,alpha'-Trehalose 6-phosphate + UDP in the cytosol. Alpha,alpha-trehalose-phosphate synthase (UDP-forming) (EC 2.4.1.15), encoded by WP_090482585.1.
- H2O + Alpha,alpha'-Trehalose 6-phosphate -> Phosphate + Trehalose in the cytosol. Trehalose-phosphatase (EC 3.1.3.12), encoded by WP_090482579.1 or WP_090482585.1.
- Trehalose <-> Maltose in the cytosol. Maltose trehalose isomerase (EC 5.4.99.16), encoded by WP_090480905.1.
- Formyl-CoA + Oxalate <-> Formate + Oxalyl-CoA in the cytosol. Formyl-CoA Transferase (EC 2.8.3.16), encoded by WP_090476599.1 or WP_090477403.1.
- H2O + Melibiose -> D-Galactose + D-Glucose in the cytosol. A-galactosidase (melibiose) (EC 3.2.1.22), encoded by WP_090477832.1.
- ATP + D-Galactose <-> ADP + Alpha-D-Galactose 1-phosphate + H+ in the cytosol. Galactokinase (EC 2.7.1.6), encoded by WP_090477826.1.
- Alpha-D-Galactose 1-phosphate + UDPglucose <-> D-Glucose 1-phosphate + UDPgalactose in the cytosol. UDPglucose--hexose-1-phosphate uridylyltransferase (EC 2.7.7.12), encoded by WP_090477829.1.
- UDPglucose <-> UDPgalactose in the cytosol. UDPglucose 4-epimerase (EC 5.1.3.2), encoded by WP_090476430.1 or WP_090483148.1.
- H+ + Hydroxypyruvate + Nicotinamide adenine dinucleotide - reduced -> (R)-Glycerate + Nicotinamide adenine dinucleotide in the cytosol. Hydroxypyruvate reductase (NADH) (EC 1.1.1.81), encoded by WP_090479365.1 or WP_090481977.1.
- Myo-Inositol + Nicotinamide adenine dinucleotide phosphate <-> H+ + Nicotinamide adenine dinucleotide phosphate - reduced + 2-Inosose in the cytosol. Ketoinositol reductase, no gene assigned.
- H2O + Lactose -> D-Galactose + D-Glucose in the cytosol. B-galactosidase (EC 3.2.1.23), encoded by WP_090477837.1 or WP_090480509.1.
- H2O + Lactose -> D-Galactose + D-Glucose in the periplasm. B-galactosidase (EC 3.2.1.23), encoded by WP_090480509.1.
- H2O + L-Lactaldehyde + Nicotinamide adenine dinucleotide -> 2 H+ + L-Lactate + Nicotinamide adenine dinucleotide - reduced in the cytosol. Lactaldehyde dehydrogenase (EC 1.2.1.22), encoded by WP_090477840.1 or WP_090478287.1.
- H+ + L-Lactaldehyde + Nicotinamide adenine dinucleotide - reduced <-> (S)-Propane-1,2-diol + Nicotinamide adenine dinucleotide in the cytosol. Lacaldehyde reductase (S-propane-1,2-diol forming) (EC 1.1.1.77), no gene assigned.
- 2-Methylcitrate -> Cis-2-Methylaconitate + H2O in the cytosol. 2-methylcitrate dehydratase (EC 4.2.1.79), no gene assigned.
- Cis-2-Methylaconitate + H2O <-> Methylisocitrate in the cytosol. 2-methylisocitrate dehydratase (EC 4.2.1.99), encoded by WP_090477541.1.
- H2O + Maltoheptaose -> D-Glucose + Maltohexaose in the cytosol. Maltodextrin glucosidase (maltoheptaose) (EC 3.2.1.20), encoded by WP_090480888.1.
- H2O + Maltohexaose -> D-Glucose + Maltopentaose in the cytosol. Maltodextrin glucosidase (maltohexaose) (EC 3.2.1.20), encoded by WP_090480888.1.
- H2O + Maltopentaose -> D-Glucose + Maltotetraose in the cytosol. Maltodextrin glucosidase (maltopentaose) (EC 3.2.1.74), encoded by WP_090480888.1.
- H2O + Maltotetraose -> D-Glucose + Maltotriose in the cytosol. Maltodextrin glucosidase (maltotetraose), encoded by WP_090480888.1.
- H2O + Maltotriose -> D-Glucose + Maltose in the cytosol. Maltodextrin glucosidase (maltotriose) (EC 3.2.1.20), encoded by WP_090480888.1.
- Succinyl-CoA -> (S)-Methylmalonyl-CoA in the cytosol. Methylmalonyl-CoA mutase, encoded by WP_090480189.1.
- H+ + (S)-Methylmalonyl-CoA -> CO2 + Propanoyl-CoA in the cytosol. Methylmalonyl-CoA decarboxylase (EC 4.1.1.9), no gene assigned.
- (R)-Methylmalonyl-CoA <-> (S)-Methylmalonyl-CoA in the cytosol. Methylmalonyl-CoA epimerase (EC 5.1.99.1), encoded by WP_090476478.1 or WP_090478940.1.
- Succinyl-CoA -> (R)-Methylmalonyl-CoA in the cytosol. Methylmalonyl-CoA mutase (EC 5.4.99.2), encoded by WP_090480189.1.
- 2-Phosphoglycolate + H2O -> Glycolate + Phosphate in the cytosol. Phosphoglycolate phosphatase (EC 3.1.3.18), encoded by WP_090480605.1 or WP_090481103.1.
- D-Mannose 1-phosphate <-> D-Mannose 6-phosphate in the cytosol. Phosphomannomutase (EC 5.4.2.8), encoded by WP_090477232.1.
- H2O + Sucrose -> D-Fructose + D-Glucose in the cytosol. Sucrose hydrolyzing enzyme (EC 3.2.1.48), encoded by WP_090480888.1.
- 2-Oxoglutarate + O2 + Taurine -> Aminoacetaldehyde + CO2 + H+ + Sulfite + Succinate in the cytosol. Taurine dioxygenase (EC 1.14.11.17), encoded by WP_090481130.1.

Genes: WP_090478445.1, WP_090480346.1, WP_090478287.1, WP_090477840.1, WP_090478474.1, WP_090477490.1, WP_090479164.1, WP_090481175.1, WP_090482767.1, WP_090482776.1, WP_090483155.1, WP_090476599.1, WP_090477403.1, WP_090480951.1, WP_090477826.1, WP_090477832.1, WP_090478050.1, WP_090476978.1, WP_090479365.1, WP_090481977.1, WP_090477837.1, WP_090480509.1, WP_090476338.1, WP_090481731.1, WP_090477541.1, WP_090480888.1, WP_090476478.1, WP_090478940.1, WP_090480189.1, WP_090480905.1, WP_090480605.1, WP_090481103.1, WP_090477232.1, WP_090477996.1, WP_090481130.1, WP_090482579.1, WP_090482585.1, WP_090476430.1, WP_090483148.1, WP_090477829.1